TF network involved in salinity response

Organism: Hordeum vulgare
Source: Plant Reactome R-HVU-9766881

Inferred computationally, by protein orthology, from the curated rice pathway; names of forms and residue numbers follow that pathway's proteins.

Part of: Response to salinity

Steps (the source gives no order; links and order are inferred where one step's product is used by another):

Step 1. Expression of OsNAC2
Outputs: HORVU.MOREX.r3.2HG0173400
Compartment: nucleoplasm
Activators (+): ABA
Where:
  ABA = (+)-abscisate
Next: step 2

Step 2. Expression of OsWRKY21
Outputs: Homologues of WRKY21
Compartment: nucleoplasm
Inhibitors (-): HORVU.MOREX.r3.2HG0173400
Where:
  Homologues of WRKY21 = any of LOC123444721, LOC123440426

Step 3. Expression of OsSAPK1
Outputs: SAPK1 (LOC123428028)
Compartment: nucleoplasm

Step 4. Expression of DREB1A
Outputs: DREB1A (LOC123396721)
Compartment: nucleoplasm

Step 5. Expression of OsWRKY17
Outputs: LOC123441164
Compartment: nucleoplasm

Step 6. Expression of OsDREB2A
Outputs: DREB2A (HORVU.MOREX.r3.3HG0235030)
Compartment: nucleoplasm

Step 7. Expression of MPK5
Outputs: MPK5 (LOC123448946)
Compartment: nucleoplasm

Step 8. Expression of MPK8
Outputs: MPK8 (LOC123444038)
Compartment: nucleoplasm

Step 9. Expression of ZFP179
Outputs: HORVU.MOREX.r3.3HG0303000
Compartment: nucleoplasm

Step 10. Expression of OsOFP14
Outputs: LOC123415487
Compartment: nucleoplasm

Step 11. Expression of OsERF101 (OsRAP2.6)
Outputs: LOC123430232
Compartment: nucleoplasm
Activators (+): LOC123449628

Step 12. Expression of SNAC2 (OsNAC6)
Outputs: SNAC2 (OsNAC6) (LOC123445115)
Compartment: nucleoplasm
Activators (+): sodium chloride

Step 13. Transcription of OsAP37 in response to salt stress
Outputs: LOC123426852
Compartment: extracellular region
Activators (+): LOC123412834 [nucleoplasm]

Step 14. Expression of OsAB15
Outputs: ABI5 (LOC123444840)
Compartment: nucleoplasm

Step 15. Expression of OsWRKY13
Outputs: LOC123444411
Compartment: nucleoplasm

Step 16. Expression of ACA7
Outputs: ACA7 (LOC123443821)
Compartment: plasma membrane
Inhibitors (-): LOC123412834 [nucleoplasm]

Step 17. Expression of NAC39 in response to drought and salinity
Outputs: LOC123448745
Compartment: nucleoplasm
Activators (+): Homologues of SNAC1-TF
Where:
  Homologues of SNAC1-TF = any of SNAC1-TF (HORVU.MOREX.r3.4HG0417500), SNAC1-TF (LOC123403974), SNAC1-TF (HORVU.MOREX.r3.2HG0099090)

Participating genes (23): HORVU.MOREX.r3.2HG0099090, HORVU.MOREX.r3.2HG0173400, HORVU.MOREX.r3.3HG0235030, HORVU.MOREX.r3.3HG0303000, HORVU.MOREX.r3.4HG0417500, LOC123396721, LOC123403974, LOC123412834, LOC123415487, LOC123426852, LOC123428028, LOC123430232, LOC123440426, LOC123441164, LOC123443821, LOC123444038, LOC123444411, LOC123444721, LOC123444840, LOC123445115, LOC123448745, LOC123448946, LOC123449628